Target: Enpp6
Organism: Rattus norvegicus (translated from human by orthology)
Identifier: B0BND0
Protein name: Glycerophosphocholine cholinephosphodiesterase ENPP6

Regulation collected from pathway and interaction resources:
Foxp3 regulates transcription of Enpp6 [HTRIdb; PMID 20554955]